Organism: Astyanax mexicanus. Proteins placed by automatic annotation (unreviewed entries).

Sub-pathway: (R)-mevalonate from acetyl-CoA
Step 2 of 3: hydroxymethylglutaryl-CoA synthase (EC 2.3.3.10). Genes: ENSAMXG00000039120.1 (A0A3B1IPM8)
  acetoacetyl-CoA + acetyl-CoA + H2O = (3S)-3-hydroxy-3-methylglutaryl-CoA + CoA + H(+) [RHEA:10188]
Step 3 of 3: hydroxymethylglutaryl-CoA reductase (NADPH) (EC 1.1.1.34). Genes: ENSAMXG00000007971.2 (W5KKS9), ENSAMXG00000016175.2 (W5L9Z6)
  (R)-mevalonate + 2 NADP(+) + CoA = (3S)-3-hydroxy-3-methylglutaryl-CoA + 2 NADPH + 2 H(+) [RHEA:15989]

Pathway: (R)-mevalonate biosynthesis (metabolic intermediate biosynthesis) in Astyanax mexicanus.
